Organism: Amblyomma triste. Proteins placed by automatic annotation (unreviewed entries).

Sub-pathway: UDP-alpha-D-xylose from UDP-alpha-D-glucuronate
Step 1 of 1: UDP-glucuronate decarboxylase (EC 4.1.1.35). Genes: A0A023G5F6
  UDP-alpha-D-glucuronate + H(+) = UDP-alpha-D-xylose + CO2 [RHEA:23916]

Pathway: UDP-alpha-D-xylose biosynthesis (nucleotide-sugar biosynthesis) in Amblyomma triste.
